MapMan bin: Protein biosynthesis > ribosome biogenesis > small ribosomal subunit (SSU) > SSU proteome > component RPS15
Species: Salvia bowleyana
Database: MapMan bin assignment (PLAZA 5.0)
Identifier: 17.1.3.1.16
Parent bin: Protein biosynthesis > ribosome biogenesis > small ribosomal subunit (SSU) > SSU proteome

Genes assigned to this bin (1):
- SalBow2G0782
